Pantothenate biosynthesis II

Organism: Cyanidioschyzon merolae
Source: Plant Reactome R-CME-1119544; GO: pantothenate biosynthetic process (GO:0015940)

Inferred computationally, by protein orthology, from the curated rice pathway; names of forms and residue numbers follow that pathway's proteins.

Part of: Cofactor biosyntheses

Steps (the source gives no order):

Step 1: Branched-chain amino acid aminotransferase
Reaction: 2OG + L-Val → KIV + L-Glu
Location: cytosol
Catalyst: CYME_CMO144C, branched-chain-amino-acid:2-oxoglutarate transaminase activity (EC 2.6.1.42)
Where:
  2OG = 2-oxoglutarate(2-)
  L-Val = L-valine zwitterion
  KIV = 3-methyl-2-oxobutanoate
  L-Glu = L-glutamate(1-)
Follows, from another pathway: dihydroxy-acid dehydratase (in Valine biosynthesis)

Step 2: Pantoate--beta-alanine ligase
Reaction: L-pantoate + b-Ala + ATP → PanK + PPi + AMP
Location: cytosol
Catalyst: CYME_CMH138C, pantoate-beta-alanine ligase activity (EC 6.3.2.1)
Where:
  L-pantoate = (R)-pantoate
  b-Ala = beta-alanine zwitterion
  PanK = (R)-pantothenate

Participating genes (2): CYME_CMH138C, CYME_CMO144C